Organism: Canis lupus familiaris
Source: Rat Genome Database Pathway Ontology annotations
Evidence codes: ISO sequence orthology

Genes annotated directly (19):
- APOH (apolipoprotein H): ISO PMID:15507263
- F10 (coagulation factor X): ISO PMID:10048754; ISO PMID:12356487
- F11 (coagulation factor XI): ISO PMID:10048754; ISO PMID:12787532
- F12 (coagulation factor XII): ISO PMID:10048754; ISO PMID:12787532
- F13A1 (coagulation factor XIII A chain): ISO PMID:16102057
- F13B (coagulation factor XIII B chain): ISO PMID:16102057
- F2 (coagulation factor II, thrombin): ISO PMID:10048754; ISO PMID:12787532
- F3 (coagulation factor III, tissue factor): ISO PMID:12787532
- F5 (coagulation factor V): ISO PMID:10048754; ISO PMID:12787532
- F7 (coagulation factor VII): ISO PMID:10048754; ISO PMID:12356487
- F8 (coagulation factor VIII): ISO PMID:10048754; ISO PMID:12787532
- F9 (coagulation factor IX): ISO PMID:10048754; ISO PMID:12356487
- FGA (fibrinogen alpha chain): ISO PMID:16102057
- FGB (fibrinogen beta chain): ISO PMID:16102057
- FGG (fibrinogen gamma chain): ISO PMID:16102057
- PROC (protein C, inactivator of coagulation factors Va and VIIIa): ISO PMID:12787532
- SERPINC1 (serpin family C member 1): ISO PMID:12787532
- SERPING1 (serpin family G member 1): ISO PMID:12787532
- TFPI (tissue factor pathway inhibitor): ISO PMID:12787532

Pathway: coagulation cascade pathway
The coagulation cascade is the series of events proceeding via the tissue factor (extrinsic) or the contact activation (intrinsic) pathway and converging in the formation of fibrin clots. Several anticoagulation systems are in place to modulate the pathway. The coagulation cascade and the complement pathway of immune responses are connected in a cross talk.
Identifier: PW:0000474
Parent terms: part of hemostasis pathway
